# Protein homeostasis > ubiquitin-proteasome system > N-degron pathways > Arg/N-degron pathway > N-terminal modification > Nt-asparagine amidase (NTAN)

Organism: Dioscorea dumetorum
Source: MapMan bin assignment (PLAZA 5.0)

Genes assigned to this bin (3):
- DDU014G0012
- DDU047G0046
- DDU011G0010

Identifier: 19.2.1.2.1.4
Parent bin: Protein homeostasis > ubiquitin-proteasome system > N-degron pathways > Arg/N-degron pathway > N-terminal modification
